Brevinema_sp__NWS_MAG_00002__testmultiplegenomes_RAST_fbamodel_SEED_model (TheMEMOLab/SalmonMicrobialGenomeAtlas_SMGA): genome-scale metabolic model of Brevinema sp.
File Brevinema_sp._NWS_MAG_00002__testmultiplegenomes.RAST.fbamodel.sbml in the GitHub repository TheMEMOLab/SalmonMicrobialGenomeAtlas_SMGA.

The model has 772 reactions, 892 metabolites and 286 genes. Metabolites by compartment: cytosol_0 662, extracellular_0 230.
The model file names no subsystems; reactions are grouped by the subsystem or pathway that their identifiers have in BiGG, VMH, KEGG or MetaCyc, so a group may be only a fragment of its pathway.

Subsystems (reactions, genes):
- Reactions with no subsystem: 194, 127
- Transport: 117, 40
- Exchange and demand reactions: 116, 0
- Pyrimidine metabolism: 46, 22
- Purine metabolism: 43, 18
- Fatty acid biosynthesis: 32, 10
- Lipopolysaccharide biosynthesis: 18, 4
- Terpenoid backbone biosynthesis: 15, 7
- Porphyrin and chlorophyll metabolism: 14, 1
- Glycolysis / Gluconeogenesis: 12, 11
- Ubiquinone and other terpenoid-quinone biosynthesis: 10, 1
- Nicotinate and nicotinamide metabolism: 8, 6
- Amino sugar and nucleotide sugar metabolism: 8, 8
- Pentose phosphate pathway: 7, 8
- Fructose and mannose metabolism: 6, 6
- Peptidoglycan biosynthesis: 6, 4
- One carbon pool by folate: 6, 4
- Pentose and glucuronate interconversions: 6, 4
- Thiamine metabolism: 6, 4
- biotin biosynthesis I: 6, 5
- Arginine and proline metabolism: 5, 2
- Cysteine and methionine metabolism: 5, 5
- Glycine, serine and threonine metabolism: 5, 4
- Starch and sucrose metabolism: 5, 4
- Alanine, aspartate and glutamate metabolism: 5, 7
- Methane metabolism: 4, 3
- Lysine biosynthesis: 4, 3
- Streptomycin biosynthesis: 4, 0
- Carbon fixation in photosynthetic organisms: 3, 3
- Vitamin B6 metabolism: 3, 2
- D-Glutamine and D-glutamate metabolism: 3, 4
- Glycerophospholipid metabolism: 2, 1
- Riboflavin metabolism: 2, 1
- Galactose metabolism: 2, 2
- Sulfur metabolism: 2, 2
- Folate biosynthesis: 2, 2
- Pantothenate and CoA biosynthesis: 2, 2
- Glutathione metabolism: 2, 2
- D-Alanine metabolism: 2, 3
- long-chain fatty acid activation: 2, 1
- Lipid A-core biosynthesis (E. coli K-12): 2, 0
- Citrate cycle (TCA cycle): 1, 1
- superoxide radicals degradation: 1, 1
- Taurine and hypotaurine metabolism: 1, 1
- Pyruvate metabolism: 1, 1
- Propanoate metabolism: 1, 1
- superpathway of methylglyoxal degradation: 1, 1
- aerobic respiration I (cytochrome c): 1, 2
- sedoheptulose bisphosphate bypass: 1, 1
- methanogenesis from H2 and CO2: 1, 1
- Nitrogen metabolism: 1, 0
- Lysine degradation: 1, 0
- Histidine metabolism: 1, 1
- rubber biosynthesis: 1, 1
- glycerol degradation V: 1, 1
- Butanoate metabolism: 1, 1
- Glyoxylate and dicarboxylate metabolism: 1, 1
- Valine, leucine and isoleucine biosynthesis: 1, 0
- Tryptophan metabolism: 1, 0
- phenylmercury acetate degradation: 1, 1
- beta-Alanine metabolism: 1, 1
- 9-decynoate biosynthesis: 1, 1
- Glycerolipid metabolism: 1, 1
- Phenylalanine metabolism: 1, 1
- L-lysine degradation VII: 1, 0
- methylerythritol phosphate pathway I: 1, 1
- glycogen degradation I: 1, 2
- iron reduction and absorption: 1, 0
- superpathway of chorismate metabolism: 1, 0
- superpathway of cytosolic glycolysis (plants), pyruvate dehydrogenase and TCA cycle: 1, 0
- superpathway of (Kdo)2-lipid A biosynthesis: 1, 0

Biomass reaction GramNegativeBiomass auto biomass: 0.00280616 TPP + 0.0472019 L-Tryptophan + 0.00280616 CoA + 0.0250106 core oligosaccharide lipid A + 0.179456 L-Serine + 0.00280616 Ca2+ + 0.352233 L-Valine + 0.0792636 L-Histidine + 0.219088 L-Glutamine + 0.0311453 Stearoylcardiolipin (B. subtilis) + 0.127801 L-Methionine + 0.154519 L-Phenylalanine + 0.00280616 fe3 + 0.00280616 Menaquinone 8 + 0.00280616 NADP + 0.246697 L-Arginine + 0.0250106 Peptidoglycan polymer (n subunits) + 40.1102 ATP + 0.00280616 Mn2+ + 0.200831 L-Asparagine + 0.00280616 2-Demethylmenaquinone 8 + 0.00280616 Zn2+ + 0.00280616 S-Adenosyl-L-methionine + 0.0250106 Bactoprenyl diphosphate + 0.00280616 K+ + 0.00280616 Spermidine + 0.200831 L-Aspartate + 0.0761465 L-Cysteine + 0.00280616 Heme + 0.0841036 CTP + 0.00280616 Cl- + 0.0908319 UTP + 0.0225939 dATP + 0.0311453 phosphatidylethanolamine dioctadecanoyl + 0.00280616 Pyridoxal phosphate + 0.211073 L-Threonine + 0.00280616 Ubiquinone-8 + 0.285438 L-Lysine + 0.00280616 Tetrahydrofolate + 0.0094542 dCTP + 0.00280616 ACP + Protein biosynthesis + 35.5403 H2O + 0.219088 L-Glutamate + 0.120677 L-Tyrosine + DNA replication + 0.50987 Glycine + 0.00280616 NAD + 0.00280616 Riboflavin + 0.00280616 Putrescine + 0.0225939 TTP + 0.0094542 dGTP + 0.00280616 Sulfate + 0.00280616 Mg + 0.00280616 Calomide + 0.00280616 Cu2+ + RNA transcription + 0.00280616 5-Methyltetrahydrofolate + 0.00280616 BIOT + 0.00280616 GSH + 0.00280616 FAD + 0.375389 L-Leucine + 0.241799 L-Isoleucine + 0.00280616 Fe2+ + 0.00280616 Siroheme + 0.135407 GTP + 0.184355 L-Proline + 0.00280616 FMN + 0.00280616 UDP-N-acetylglucosamine + 0.427934 L-Alanine + 0.00280616 Co2+ + 0.0311453 Phosphatidylglycerol dioctadecanoyl + 0.00280616 10-Formyltetrahydrofolate => 0.00280616 apo-ACP + 40 H+ + 0.00280616 Cobinamide + 0.484614 PPi + 0.00280616 Dimethylbenzimidazole + Biomass + 40 ADP + 0.0250106 Peptidoglycan polymer (n-1 subunits) + 39.9972 Phosphate